Organism: Flagellimonas CMM7, genome GCF_021390195.1 (Bacteroidota); 7 of 13 orthologous groups of one pathway present.

- PanB, Ketopantoate hydroxymethyltransferase (COG0413; EC 2.1.2.11): LV704_RS16790 (WP_163422608.1, 272 aa)
- PanD, Aspartate 1-decarboxylase (COG0853; EC 4.1.1.11): LV704_RS10250 (WP_163420416.1, 116 aa)
- GadA, Aspartate 1-decarboxylase (COG0076; EC 4.1.1.11): LV704_RS04305 (WP_163421571.1, 476 aa), LV704_RS15800 (WP_163422790.1, 481 aa)
- PanC, Pantothenate synthetase (pantoate--beta-alanine ligase, AMP-forming) (COG0414; EC 6.3.2.1): LV704_RS10255 (WP_163420414.1, 282 aa)
- CoaBC, Phosphopantothenoylcysteine synthetase (COG0452; EC 4.1.1.36;EC 6.3.2.5): LV704_RS16535 (WP_163422654.1, 401 aa)
- CoaD, Phosphopantetheine adenylyltransferase (COG0669; EC 2.7.7.3): LV704_RS03260 (WP_163421762.1, 152 aa)
- CoaE, Dephospho-CoA kinase (COG0237; EC 2.7.1.24): LV704_RS16565 (WP_163422648.1, 195 aa)
Not found in this genome: PanE (COG1893), aPPS (COG1701), CoaA (COG1072), PanK (COG5146), PoK (COG1829), CAB4 (COG1019)

Pathway or system: Pantothenate/CoA biosynthesis.
